MapMan bin: DNA damage response > mismatch repair (MMR) > MSH2-x mismatch repair heterodimer components > component MSH7
Species: Capsicum annuum
Database: MapMan bin assignment (PLAZA 5.0)
Identifier: 14.7.1.4
Parent bin: DNA damage response > mismatch repair (MMR) > MSH2-x mismatch repair heterodimer components

Genes assigned to this bin (1):
- CAN.G343.6
